Protoporphyrin-IX biosynthesis in Leptothrix ochracea L12

Class: Porphyrin-containing compound metabolism. Proteins placed by automatic annotation (unreviewed entries).

Sub-pathway: coproporphyrinogen-III from 5-aminolevulinate
Step 2 of 4: hydroxymethylbilane synthase (EC 2.5.1.61). Genes: hemC (LepocDRAFT_00004540, I4Z672)
  4 porphobilinogen + H2O = hydroxymethylbilane + 4 NH4(+) [RHEA:13185]

Sub-pathway: protoporphyrinogen-IX from coproporphyrinogen-III (AdoMet route)
Step 1 of 1: coproporphyrinogen dehydrogenase (EC 1.3.98.3). Genes: LepocDRAFT_00002320 (I4Z5K9)
  coproporphyrinogen III + 2 S-adenosyl-L-methionine = protoporphyrinogen IX + 2 5'-deoxyadenosine + 2 L-methionine + 2 CO2 [RHEA:15425]
